Organism: Selaginella moellendorffii
Source: MapMan bin assignment (PLAZA 5.0)

Genes assigned to this bin (1):
- SMO174G0106

MapMan bin: Protein biosynthesis > translation initiation > mRNA loading > eIF4F mRNA unwinding complex > component eIF4G
Identifier: 17.4.2.3.2
Parent bin: Protein biosynthesis > translation initiation > mRNA loading > eIF4F mRNA unwinding complex
